EMBL GEMs Cyanobacterium aponinum PCC 10605: genome-scale metabolic model of Cyanobacterium aponinum PCC 10605
Built automatically with CarveMe from the RefSeq genome (Machado et al. 2018, PMID 30192979).

The model has 1093 reactions, 859 metabolites and 622 genes. Metabolites by compartment: cytosol 650, periplasm 117, extracellular space 92.
The model file names no subsystems; reactions are grouped by the subsystem or pathway that their identifiers have in BiGG, VMH, KEGG or MetaCyc, so a group may be only a fragment of its pathway.

Subsystems (reactions, genes):
- Cofactor and Prosthetic Group Biosynthesis: 100, 80
- Cell Envelope Biosynthesis: 100, 37
- Exchange and demand reactions: 93, 0
- Glycerophospholipid metabolism: 76, 13
- Nucleotide Salvage Pathway: 68, 43
- Transport, Inner Membrane: 65, 37
- Alternate Carbon Metabolism: 47, 48
- Transport: 45, 46
- Transport, Outer Membrane Porin: 30, 1
- Arginine and proline metabolism: 29, 25
- Murein Recycling: 27, 13
- Inorganic Ion Transport and Metabolism: 25, 33
- Membrane Lipid Metabolism: 24, 9
- Glycolysis / Gluconeogenesis: 24, 32
- Transport, extracellular: 22, 6
- Purine and Pyrimidine Biosynthesis: 22, 21
- Tyrosine, Tryptophan, and Phenylalanine Metabolism: 18, 22
- Valine, leucine, and isoleucine metabolism: 15, 12
- Oxidative Phosphorylation: 13, 34
- Methionine Metabolism: 12, 7
- Pentose phosphate pathway: 12, 11
- Pyruvate metabolism: 11, 9
- Threonine and Lysine Metabolism: 11, 11
- Folate Metabolism: 11, 10
- Murein Biosynthesis: 11, 3
- Cysteine Metabolism: 10, 14
- Reactions with no subsystem: 10, 7
- Histidine metabolism: 10, 11
- Transport, Outer Membrane: 8, 5
- Nitrogen metabolism: 8, 5
- Citric Acid Cycle: 6, 7
- Methylglyoxal Metabolism: 5, 6
- Glyoxylate and dicarboxylate metabolism: 5, 7
- Glycine and Serine Metabolism: 4, 3
- Purine metabolism: 4, 1
- Alanine and Aspartate Metabolism: 4, 6
- Anaplerotic Reactions: 4, 4
- Riboflavin metabolism: 3, 3
- Other Amino Acid Metabolism: 3, 2
- Nucleotide Metabolism: 3, 3
- Pyrimidine metabolism: 3, 2
- Terpenoid backbone biosynthesis: 3, 2
- Fatty acid activation: 3, 2
- Photosynthesis: 3, 7
- Central Metabolism: 3, 4
- Glutamate metabolism: 3, 4
- Amino acids and related molecules: 3, 2
- Amino Acid Metabolism: 3, 3
- 1 2 Propanediol Catabolism: 2, 0
- Nucleotides: 2, 1
- Glycerolipid metabolism: 2, 2
- cyanophycin metabolism: 2, 2
- Membrane bioenergetics: 2, 1
- Lysine metabolism: 2, 0
- Polyprenyl Metabolism: 2, 1
- Fatty Acid Metabolism: 2, 0
- Fructose and mannose metabolism: 2, 4
- Energy Metabolism: 2, 0
- Galactose metabolism: 2, 0
- Glyoxylate Metabolism: 2, 4
- Vitamins and Cofactor Biosynthesis: 2, 2
- NAD Metabolism: 2, 2
- Biomass and maintenance functions: 2, 3
- Gluconeogenesis: 2, 2
- Respiration: 2, 2
- Pentose and glucuronate interconversions: 2, 0
- Nucleotides and nucleic acids: 1, 0
- Thiamine metabolism: 1, 1
- IMP Biosynthesis: 1, 2
- Redox Metabolism: 1, 1
- Carbohydrates and related molecules: 1, 1
- Urea cycle/amino group metabolism: 1, 1
- ATP-driven transport: 1, 0
- Alternate Carbon and Nitrogen source, Amines and Polyamines Metabolism: 1, 0
- Putative Transporters: 1, 0
- Folate biosynthesis: 1, 1
- Fatty Acid Degradation: 1, 1
- Membrane Metabolism: 1, 0
- Hydrogen production: 1, 5
- Butanoate metabolism: 1, 2
- Tyrosine metabolism: 1, 1
- Glycine, serine, alanine, and threonine metabolism: 1, 1
- Starch and sucrose metabolism: 1, 1
- Inositol phosphate metabolism: 1, 2
- Wood Ljungadhl Pathway: 1, 0
- Nitrite metabolism: 1, 1
- Glutathione metabolism: 1, 1
- Photorespiration/Glyoxylate Degredation: 1, 1
- TCA cycle: 1, 2
- Calvin cycle/Pentose phosphate pathway: 1, 1
- Vitamin B6 metabolism: 1, 2
- Pyridoxine Metabolism: 1, 1
- Carbon fixation: 1, 2
- Glycogen and sucrose metabolism: 1, 1
- Alanine, aspartate and glutamate metabolism: 1, 0
- Sulfur Cysteine and methionine metabolism: 1, 1
- Cofactor and Prosthetic Group Metabolism: 1, 3
- Tryptophan metabolism: 1, 1
- Aminosugar metabolism: 1, 1
- UREA CYCLE: 1, 7
- Transport, ABC system: 1, 5

Biomass reaction Biomass reaction: 0.000215957 10-Formyltetrahydrofolate + 0.497466 L-Alanine + 0.000215957 S-Adenosyl-L-methionine + 0.286451 L-Arginine + 0.233442 L-Asparagine + 0.233442 L-Aspartate + 52.4155 ATP + 0.00504062 Calcium + 0.00504062 Chloride + 0.000557809 Coenzyme A + 9.68419e-05 Co2+ + 0.129292 CTP + 0.000686609 Cu2+ + 0.0886878 L-Cysteine + 0.0253397 DATP + 0.0261638 DCTP + 0.0261638 DGTP + 0.0253397 DTTP + 0.000215957 Flavin adenine dinucleotide oxidized + 0.00650293 Fe2+ + 0.00756142 Fe3+ + 0.254849 L-Glutamine + 0.254849 L-Glutamate + 0.59329 Glycine + 0.208303 GTP + 47.0666 H2O + 0.0917461 L-Histidine + 0.281354 L-Isoleucine + 0.189029 Potassium + 0.436303 L-Leucine + 0.332324 L-Lysine + 0.148832 L-Methionine + 0.00840103 Magnesium + 0.000215957 5,10-Methylenetetrahydrofolate + 0.000669178 Mn2+ + 9.68419e-05 Menaquinol 8 + 0.00177318 Nicotinamide adenine dinucleotide + 0.000432883 Nicotinamide adenine dinucleotide phosphate + 0.179414 L-Phenylalanine + 0.214074 L-Proline + 0.000215957 Pyridoxal 5'-phosphate + 0.000215957 Riboflavin + 0.208977 L-Serine + 0.004201 Sulfate + 0.000215957 5,6,7,8-Tetrahydrofolate + 0.000215957 Thiamine diphosphate + 0.245675 L-Threonine + 0.0550478 L-Tryptophan + 0.133541 L-Tyrosine + 0.0968419 Undecaprenyl-diphospho-N-acetylmuramoyl-(N-acetylglucosamine)-L-ala-D-glu-meso-2,6-diaminopimeloyl-D-ala-D-ala + 0.139553 UTP + 0.409798 L-Valine + 0.000330231 Zinc => 52.2462 ADP + 52.2462 H+ + 52.242 Phosphate + 0.749462 Diphosphate